Gut microbiome atlas model msp_1063c: Starch and sucrose metabolism
Organism: Peptostreptococcus sp. MV1 (metagenomic species pangenome msp_1063c)
11 reactions.
The model file names no subsystems; reactions are grouped by the subsystem or pathway that their identifiers have in BiGG, VMH, KEGG or MetaCyc, so a group may be only a fragment of its pathway.

1. alpha,alpha-Trehalose-6-phosphate phosphoglucohydrolase, EC 3.2.1.122, 3.2.1.93
   H2O + Trehalose 6-phosphate -> D-Glucose + D-glucose-6-phosphate  (cytosol)

2. Maltose:orthophosphate 1-beta-D-glucosyltransferase, EC 2.4.1.8
   Phosphate + H+ + Maltose <-> D-Glucose + beta-D-Glucose 1-phosphate  (cytosol)

3. Amylomaltase (maltotriose), EC 2.4.1.25
   Maltose + Amylotriose <-> D-Glucose + Maltotetraose  (cytosol)

4. Amylomaltase (maltotetraose), EC 2.4.1.25
   Maltose + Maltotetraose <-> D-Glucose + Maltopentaose  (cytosol)

5. Amylomaltase (maltopentaose), EC 2.4.1.25
   Maltose + Maltopentaose <-> D-Glucose + Maltohexaose  (cytosol)

6. beta-D-Glucose 1-phosphate 1,6-phosphomutase, EC 5.4.2.6
   beta-D-Glucose 1-phosphate <-> beta-D-Glucose 6-phosphate  (cytosol)

7. 1,4-alpha-D-Glucan:orthophosphate alpha-D-glucosyltransferase, EC 2.4.1.1
   Phosphate + H+ + Starch <-> Glucose-1-phosphate + Amylose  (cytosol)

8. ATP:alpha-D-glucose-1-phosphate adenyltransferase, EC 2.7.7.27
   ATP + Glucose-1-phosphate <-> PPi + ADPglucose  (cytosol)

9. Cyclomaltodextrin dextrin-hydrolase (decyclizing), EC 3.2.1.54
   H2O + Cyclomaltodextrin -> Maltodextrin  (cytosol)

10. 1,4-alpha-D-Glucan maltohydrolase, EC 3.2.1.2
   Starch -> 4 D-Glucose + Maltose  (cytosol)

11. alpha-D-Glucoside glucohydrolase, EC 3.2.1.20
   H2O + Maltose -> 2 D-Glucose  (cytosol)